Organism: Sorghum bicolor
Source: MapMan bin assignment (PLAZA 5.0)

Genes assigned to this bin (1):
- LOC8072425 (pre-mRNA-splicing factor ISY1 homolog)

MapMan bin: RNA processing > pre-mRNA splicing > spliceosome-associated non-snRNP MOS4-associated complex (MAC) > associated components > component ISY1/MAC8
Identifier: 16.2.5.2.4
Parent bin: RNA processing > pre-mRNA splicing > spliceosome-associated non-snRNP MOS4-associated complex (MAC) > associated components
